# Cyanoamino acid metabolism - Bosea sp. PAMC 26642
KEGG pathway bop00460
Organism: Bosea sp. PAMC 26642 (Prokaryotes > Bacteria > Alphaproteobacteria > Allobosea)
The steps and any description are KEGG's general ones. This genome's genes are matched to them by orthology.
Class: Metabolism > Metabolism of other amino acids

## Reactions
- L-Asparagine => L-Aspartate. L-Asparagine + H2O <=> L-Aspartate + Ammonia (R00485, EC 3.5.1.1). Catalysed by L-asparaginase: AXW83_23475; L-asparaginase / beta-aspartyl-peptidase: AXW83_19825.
- 3-Cyano-L-alanine => gamma-Glutamyl-beta-cyanoalanine. 3-Cyano-L-alanine + L-Glutamate <=> gamma-Glutamyl-beta-cyanoalanine + H2O (R03970, EC 2.3.2.2). Catalysed by gamma-glutamyltranspeptidase / glutathione hydrolase: AXW83_01180, AXW83_01565, AXW83_03015, AXW83_19095, AXW83_22820, AXW83_22885, AXW83_23285.
- 3-Aminopropiononitrile => gamma-Glutamyl-beta-aminopropiononitrile. 3-Aminopropiononitrile + L-Glutamate <=> gamma-Glutamyl-beta-aminopropiononitrile + H2O (R03971, EC 2.3.2.2). Catalysed by gamma-glutamyltranspeptidase / glutathione hydrolase: AXW83_01180, AXW83_01565, AXW83_03015, AXW83_19095, AXW83_22820, AXW83_22885, AXW83_23285.
- Dhurrin => (S)-4-Hydroxymandelonitrile. Dhurrin + H2O <=> (S)-4-Hydroxymandelonitrile + beta-D-Glucose (R10035, EC 3.2.1.21). Catalysed by beta-glucosidase: AXW83_10565.
- Glycine <=> L-Serine. 5,10-Methylenetetrahydrofolate + Glycine + H2O <=> Tetrahydrofolate + L-Serine (R00945, EC 2.1.2.1). Catalysed by glycine hydroxymethyltransferase: AXW83_09155, glyA (AXW83_03745).
- Prunasin => Mandelonitrile. Prunasin + H2O <=> Mandelonitrile + D-Glucose (R02558, EC 3.2.1.21). Catalysed by beta-glucosidase: AXW83_10565.
- Amygdalin => Prunasin. Prunasin + D-Glucose <=> Amygdalin + H2O (R02985, EC 3.2.1.21). Catalysed by beta-glucosidase: AXW83_10565.
- Lotaustralin => (2R)-2-Hydroxy-2-methylbutanenitrile. Lotaustralin + H2O <=> (2R)-2-Hydroxy-2-methylbutanenitrile + beta-D-Glucose (R10039, EC 3.2.1.21). Catalysed by beta-glucosidase: AXW83_10565.
- Linamarin => Acetone cyanohydrin. Linamarin + H2O <=> Acetone cyanohydrin + beta-D-Glucose (R10040, EC 3.2.1.21). Catalysed by beta-glucosidase: AXW83_10565.
